# Lipid metabolism > fatty acid biosynthesis > fatty acid desaturation > electron supply > NADH:cytochrome-b5 reductase (CBR1)

Organism: Triticum aestivum
Source: MapMan bin assignment (PLAZA 5.0)

Genes assigned to this bin (6):
LOC123182408, LOC123062399, LOC123071180, LOC123079540, LOC123137460, LOC123060440

Identifier: 5.1.7.1.1
Parent bin: Lipid metabolism > fatty acid biosynthesis > fatty acid desaturation > electron supply
